Scf00164.g11196 targets
Utricularia gibba, PlantRegMap

Method: promoter motif matches that lie in conserved elements or pass the FunTFBS conservation filter

Targets with a functional binding site (FunTFBS) (2):
Scf00089.g7883 Scf01155.g23977

Targets with a motif in a conserved element (9):
Scf00670.g20669, Scf00027.g3456, Scf00005.g1002, Scf00130.g9918, Scf00510.g18810, Scf00012.g1854, Scf00036.g4311, Scf00127.g9771, Scf00021.g2921
